S-adenosyl-L-methionine biosynthesis in Microthyrium microscopicum

Class: Amino-acid biosynthesis. Proteins placed by automatic annotation (unreviewed entries).

Sub-pathway: S-adenosyl-L-methionine from L-methionine
Step 1 of 1: methionine adenosyltransferase (EC 2.5.1.6). Genes: BT63DRAFT_418000 (A0A6A6TZA3)
  L-methionine + ATP + H2O = S-adenosyl-L-methionine + phosphate + diphosphate [RHEA:21080]

Not placed at a step:
Other members. Genes: BT63DRAFT_434884 (A0A6A6TXG3)
